5-phospho-alpha-D-ribose 1-diphosphate biosynthesis in Sphingomonas endophytica

Class: Metabolic intermediate biosynthesis. Proteins placed by automatic annotation (unreviewed entries).

Sub-pathway: 5-phospho-alpha-D-ribose 1-diphosphate from D-ribose 5-phosphate (route I)
Step 1 of 1: ribose-phosphate diphosphokinase (EC 2.7.6.1). Genes: prs (NS334_06280, A0A147I697)
  D-ribose 5-phosphate + ATP = 5-phospho-alpha-D-ribose 1-diphosphate + AMP + H(+) [RHEA:15609]
